A KEGG organism pathway
Organism: Limosilactobacillus fermentum F-6 (Prokaryotes > Bacteria > Bacilli > Limosilactobacillus)
Projected from a reference pathway through KEGG orthologs, so not all of it need apply to this organism.

[Reactions]
2-Hydroxy-2,4-pentadienoate => 4-Hydroxy-2-oxopentanoate. 2-Hydroxy-2,4-pentadienoate + H2O <=> 4-Hydroxy-2-oxopentanoate (R02601, EC 4.2.1.80). Catalysed by 2-keto-4-pentenoate hydratase: LBFF_0654.
2-Hydroxymuconate <=> gamma-Oxalocrotonate (R03966, EC 5.3.2.6). Catalysed by 4-oxalocrotonate tautomerase: LBFF_1232.

Name of this pathway: Dioxin degradation - Limosilactobacillus fermentum F-6
KEGG pathway lff00621
Class: Metabolism > Xenobiotics biodegradation and metabolism
